Butanoate metabolism in Bacillus altitudinis 41KF2b
Subsystem of AGORA2 Bacillus altitudinis 41KF2b, a genome-scale metabolic model of Bacillus altitudinis 41KF2b, version 2.01. It holds 13 reactions and 21 genes.

1. Acetyl-CoA:acetoacetyl-CoA transferase, reversible, EC 2.8.3.8
   Acetoacetyl-CoA + Acetate <-> Acetoacetate + Acetyl-CoA  (cytosol)
   Genes: g.239788.CDS.3089 and g.239788.CDS.2981

2. acetoin dehydrogenase complex, EC 2.3.1.190
   (R)-Acetoin + CoA + NAD+ <-> Acetaldehyde + Acetyl-CoA + H+ + NADH  (cytosol)
   Genes: (g.239788.CDS.702 or g.239788.CDS.3306) and (g.239788.CDS.281 or g.239788.CDS.3385) and (g.239788.CDS.3382 or g.239788.CDS.900) and (g.239788.CDS.3071 or g.239788.CDS.103)

3. Acetyl-CoA:butyrate-CoA transferase, reversible, EC 2.8.3.8
   Acetate + Butanoyl-CoA <-> Acetyl-CoA + Butyrate  (cytosol)
   Genes: g.239788.CDS.3089 and g.239788.CDS.2981

4. Butyrate kinase, reversible, EC 2.7.2.7
   ATP + Butyrate <-> ADP + Butanoyl phosphate  (cytosol)
   Genes: g.239788.CDS.2004

5. Phosphate butyryltransferase (EC 2.3.1.19)
   Butanoyl-CoA + phosphate <-> Butanoyl phosphate + CoA  (cytosol)
   Genes: g.239788.CDS.1945

6. acetolactate decarboxylase, EC 4.1.1.5
   (S)-2-Acetolactate + H+ -> (R)-Acetoin + CO2  (cytosol)
   Genes: g.239788.CDS.1698

7. R R butanediol dehydrogenase, EC 1.1.1.4
   R R 2 3 Butanediol + NAD+ <-> (R)-Acetoin + H+ + NADH  (cytosol)
   Genes: g.239788.CDS.1970

8. glutaryl-CoA dehydrogenase, EC 1.3.8.6
   FAD + glutaryl-CoA(5-) + H+ -> crotonoyl-CoA(4-) + CO2 + FADH2  (cytosol)

9. acyl-CoA dehydrogenase (butanoyl-CoA), EC 1.3.8.1
   crotonoyl-CoA(4-) + H+ + NADH <-> Butanoyl-CoA + NAD+  (cytosol)
   Genes: g.239788.CDS.1134 or g.239788.CDS.1691 or g.239788.CDS.1678 or g.239788.CDS.2438

10. acyl-CoA dehydrogenase (butanoyl-CoA)
   Butanoyl-CoA + FAD -> crotonoyl-CoA(4-) + FADH2  (cytosol)
   Genes: g.239788.CDS.3473

11. Hydroxymethylglutaryl-CoA lyase, EC 4.1.3.4
   Hydroxymethylglutaryl-CoA -> Acetoacetate + Acetyl-CoA  (cytosol)
   Genes: g.239788.CDS.3728

12. acetoacetyl-CoA reductase reversible
   Acetoacetyl-CoA + H+ + NADPH -> (S)-3-hydroxybutanoyl-CoA(4-) + NADP+  (cytosol)
   Genes: g.239788.CDS.1349 or g.239788.CDS.1349

13. (S,S)-Butane-2,3-diol:NAD+ oxidoreductase, EC 1.1.1.76
   (S,S)-2,3-Butanediol + NAD+ <-> (S)-Acetoin + H+ + NADH  (cytosol)
   Genes: g.239788.CDS.1970

Genes: g.239788.CDS.3089, g.239788.CDS.2981, g.239788.CDS.1698, g.239788.CDS.1134, g.239788.CDS.1691, g.239788.CDS.1678, g.239788.CDS.2438, g.239788.CDS.3473, g.239788.CDS.702, g.239788.CDS.3306, g.239788.CDS.281, g.239788.CDS.3385, g.239788.CDS.3382, g.239788.CDS.900, g.239788.CDS.3071, g.239788.CDS.103, g.239788.CDS.1970, g.239788.CDS.2004, g.239788.CDS.3728, g.239788.CDS.1945, g.239788.CDS.1349